cannabinoid biosynthesis in Penicillium polonicum
Subsystem of Ppolonicum (Penicillium-GEMs), a genome-scale metabolic model of Penicillium polonicum. It holds 4 reactions and 2 genes.
The model file names no subsystems; reactions are grouped by the subsystem or pathway that their identifiers have in BiGG, VMH, KEGG or MetaCyc, so a group may be only a fragment of its pathway.

- oxygen + cannabigerolate => Delta9-tetrahydrocannabinolate + hydrogen peroxide in the CCO-CYTOSOL. no name ENZRXN-12559, encoded by PENSP4T00000007334.
- 2 malonyl-CoA + hexanoyl-CoA + 2 H+ => 3,5-dioxodecanoyl-CoA + 2 CO2 + 2 CoA in the CCO-CYTOSOL. olivetol synthase (triketide synthase), encoded by PENSP4T00000008584.
- 3,5-dioxodecanoyl-CoA + malonyl-CoA + H+ => CoA + 3,5,7-trioxododecanoyl-CoA + CO2 in the CCO-CYTOSOL. olivetol synthase (tetraketide synthase), encoded by PENSP4T00000008584.
- cannabigerolate + oxygen => hydrogen peroxide + cannabidiolate in the CCO-CYTOSOL. no name ENZRXN-12560, encoded by PENSP4T00000007334.